BMP2-WNT4-FOXO1 pathway in primary endometrial stromal cell differentiation
Organism: Canis familiaris. WikiPathways WP3876.
This pathway was inferred from Homo sapiens pathway WP3876.gpml (WP3876_r137554) with a 100.0% conversion rate.
Classified as: stromal cell; Wnt signaling pathway

This pathway is based on figure 6 from Li et al. BMP2 is activated by cAMP which promotes WNT4 expression in Human Primary Endometrial Stromal Cells (HPESCs) through SMAD1/5/8. WNT4 then induces FOXO1 function through B-Catenin which indirectly stimulates HPESC differentiation. DKKs and SFRPs are activated by BMP2 inhibit WNT4 and stop downstream signaling.

Proteins on this pathway have targeted assays available via the CPTAC Assay Portal

How the pathway is wired (the order is not curated; it follows the arrows of the diagram):
1. cAMP leads to BMP2
2. BMP2 leads to (SFRP1, DKK1)
3. BMP2 leads to WNT4 (promoted by SMAD-mediated signaling (SMAD9, SMAD5, SMAD1))
4. (SFRP1, DKK1) inhibits WNT4
5. WNT4 leads to FOXO1 (catalysed by CTNNB1)
6. FOXO1 leads to WNT4
7. FOXO1 leads to FOXO1 Targets (DCN, SST, BCL2L11, LEFTY2 (LEFTY1))
8. FOXO1 Targets (DCN, SST, BCL2L11, LEFTY2 (LEFTY1)) leads to [Differentiation of Human Endometrial Stromal Cells]

Members (13): SFRP1, DCN, SMAD9, BMP2, DKK1, SST, BCL2L11, CTNNB1, WNT4, SMAD5, FOXO1, LEFTY1, SMAD1

Compounds: cAMP (HMDB0000058)

Linked pathways: Differentiation of Human Endometrial Stromal Cells
Notes on components:
- SFRP1: Protein Family
- DKK1: Protein Family
References:
- Li Q et al. (2013) WNT4 acts downstream of BMP2 and functions via β-catenin signaling pathway to regulate human endometrial stromal celldifferentiation. Endocrinology. PMID 23142810